Malonyl-CoA biosynthesis in Mycobacterium angelicum

Class: Lipid metabolism. Proteins placed by automatic annotation (unreviewed entries).

Other members. Genes: BST12_02950 (A0A1X0A5A6)
